cyanide degradation

Organism: Catharanthus roseus
Source: CroseusCyc enzyme list, placed on PMN pathways by enzyme name (computationally predicted pathway/genome database)

Reactions in order:
1. L-cysteine + hydrogen cyanide => hydrogen sulfide + 3-cyano-L-alanine + H+ (EC 4.4.1.9; L-3-CYANOALANINE-SYNTHASE-RXN)
   enzyme: beta-cyanoalanine synthase, encoded by CRO_112667

Genes (1): CRO_112667

Identifier: P401-PWY
Pathway class: Degradation/Utilization/Assimilation - Other
Linked pathways: 3-cyano-L-alanine -> cyanide detoxification I; hydrogen cyanide -> ethylene biosynthesis I (plants)
Evidence in the reference record: experimental
References: PMID 10889265, 16593463, 5784950

Summary (from the reference record of this pathway):
General background: Cyanide is a byproduct of the biosynthesis of the plant hormone ethylene. The oxidation of the immediate precursor of ethylene, i.e. 1-aminocyclopropane-1-carboxylic acid produces cyanide which is converted to β-cyanoalanine [PMID 16593463] which is channeled towards asparagine biosynthesis (see cyanide detoxification I). β-cyanoalanine has also been found to be an effective defense molecule against a variety of predators [PMID 5784950]. About the pathway: Because of the catalytic activity of β-cyanoalanine synthase cyanide does not accumulate in plants but is metabolized and directed towards the formation of L-asparagine. The enzyme catalyzing the formation of the non-protein amino acid beta-cyanoalanine from cysteine and cyanide, i.e. β-cyanoalanine synthase has been partially purified and characterized in spinach and <Arabidopsis thaliana [PMID 10889265].
